Organism: Venustampulla echinocandica. Proteins placed by automatic annotation (unreviewed entries).

Sub-pathway: UDP-alpha-D-glucuronate from UDP-alpha-D-glucose
Step 1 of 1: UDP-glucose 6-dehydrogenase (EC 1.1.1.22). Genes: BP5553_04265 (A0A370TWM1)
  UDP-alpha-D-glucose + 2 NAD(+) + H2O = UDP-alpha-D-glucuronate + 2 NADH + 3 H(+) [RHEA:23596]

Pathway: UDP-alpha-D-glucuronate biosynthesis (nucleotide-sugar biosynthesis) in Venustampulla echinocandica.
